Virion - Lassa virus and SFTS virus - Lepeophtheirus salmonis (salmon louse)
KEGG pathway lsm03273
Organism: Lepeophtheirus salmonis (salmon louse) (Eukaryotes > Animals > other Arthropods > Crustaceans)
Genes are placed on KEGG's reference pathway by orthology. The organism may not use every step.
Class: Genetic Information Processing > Information processing in viruses

Genes:
* Lamp1 (121119784): uncharacterized protein Lamp1 [K06528]
* Dg (121127493): uncharacterized protein Dg [K06265]
* zip (121119270): myosin heavy chain, non-muscle isoform X1 [K10352]
